One subsystem of Path2Models BMID000000142080, a genome-scale metabolic model of Borrelia crocidurae (strain Achema): 4 reactions and 3 genes.
The model assigns no subsystems; reactions are grouped by the KEGG pathway of their KEGG reaction, so a group may be only a fragment of its pathway. Arrows are two-way because the pipeline did not curate directions.

reaction | equation | compartment | EC | gene rule | PMID
Acetyl-CoA:acetyl-CoA C-acetyltransferase | CoA + acetoacetyl-CoA(4-) <=> 2 acetyl-CoA(4-) | intracellular | 2.3.1.16, 2.3.1.9 | Q7M_115 | -
2-Phosphoglycolate phosphohydrolase | H2O + 2-phosphonatoglycolate(3-) <=> glycolate + phosphate | intracellular | 3.1.3.18 | Q7M_685 | -
5,10-Methylenetetrahydrofolate:glycine hydroxymethyltransferase | (6R)-5,10-methylenetetrahydrofolate + H2O + glycine <=> L-serine + (6S)-5,6,7,8-tetrahydrofolate | intracellular | 2.1.2.1 | Q7M_610 | -
L-Serine:glyoxylate aminotransferase | L-serine + glyoxylate <=> glycine + 3-hydroxypyruvate | intracellular | 2.6.1.45 | Q7M_610 | -

Subsystem: Glyoxylate and dicarboxylate metabolism